Organism: Thermobrachium celere DSM 8682. Proteins placed by automatic annotation (unreviewed entries).

Sub-pathway: IMP from 5-formamido-1-(5-phospho-D-ribosyl)imidazole-4-carboxamide
Step 1 of 1: IMP cyclohydrolase (EC 3.5.4.10); phosphoribosylaminoimidazolecarboxamide formyltransferase (EC 2.1.2.3). Genes: purH (TCEL_00943, R7RTE2)
  IMP + H2O = 5-formamido-1-(5-phospho-D-ribosyl)imidazole-4-carboxamide [RHEA:18445]
  (6R)-10-formyltetrahydrofolate + 5-amino-1-(5-phospho-beta-D-ribosyl)imidazole-4-carboxamide = 5-formamido-1-(5-phospho-D-ribosyl)imidazole-4-carboxamide + (6S)-5,6,7,8-tetrahydrofolate [RHEA:22192]

Sub-pathway: N(1)-(5-phospho-D-ribosyl)glycinamide from 5-phospho-alpha-D-ribose 1-diphosphate
Step 1 of 2: amidophosphoribosyltransferase (EC 2.4.2.14). Genes: purF (TCEL_00946, R7RV89)
  5-phospho-beta-D-ribosylamine + L-glutamate + diphosphate = 5-phospho-alpha-D-ribose 1-diphosphate + L-glutamine + H2O [RHEA:14905]
Step 2 of 2: phosphoribosylamine--glycine ligase (EC 6.3.4.13). Genes: purD (TCEL_00942, R7RV34)
  5-phospho-beta-D-ribosylamine + glycine + ATP = N(1)-(5-phospho-beta-D-ribosyl)glycinamide + ADP + phosphate + H(+) [RHEA:17453]

Sub-pathway: N(2)-formyl-N(1)-(5-phospho-D-ribosyl)glycinamide from N(1)-(5-phospho-D-ribosyl)glycinamide (10-formyl THF route)
Step 1 of 1: phosphoribosylglycinamide formyltransferase 1 (EC 2.1.2.2). Genes: purN (TCEL_00944, R7RV70)
  N(1)-(5-phospho-beta-D-ribosyl)glycinamide + (6R)-10-formyltetrahydrofolate = N(2)-formyl-N(1)-(5-phospho-beta-D-ribosyl)glycinamide + (6S)-5,6,7,8-tetrahydrofolate + H(+) [RHEA:15053]

Sub-pathway: 5-amino-1-(5-phospho-D-ribosyl)imidazole from N(2)-formyl-N(1)-(5-phospho-D-ribosyl)glycinamide
Step 1 of 2: phosphoribosylformylglycinamidine synthase (EC 6.3.5.3). Genes: purL (TCEL_00947, R7RV37), purS (TCEL_00951, R7RV92)
  N(2)-formyl-N(1)-(5-phospho-beta-D-ribosyl)glycinamide + L-glutamine + ATP + H2O = 2-formamido-N(1)-(5-O-phospho-beta-D-ribosyl)acetamidine + L-glutamate + ADP + phosphate + H(+) [RHEA:17129]
Step 1 of 2: phosphoribosylformylglycinamidine synthase (EC 6.3.5.3); glutaminase (EC 3.5.1.2). Genes: purQ (TCEL_00950, R7RTX6)
  N(2)-formyl-N(1)-(5-phospho-beta-D-ribosyl)glycinamide + L-glutamine + ATP + H2O = 2-formamido-N(1)-(5-O-phospho-beta-D-ribosyl)acetamidine + L-glutamate + ADP + phosphate + H(+) [RHEA:17129]
  L-glutamine + H2O = L-glutamate + NH4(+) [RHEA:15889]
Step 2 of 2: phosphoribosylformylglycinamidine cyclo-ligase (EC 6.3.3.1). Genes: purM (TCEL_00945, R7RTX2)
  2-formamido-N(1)-(5-O-phospho-beta-D-ribosyl)acetamidine + ATP = 5-amino-1-(5-phospho-beta-D-ribosyl)imidazole + ADP + phosphate + H(+) [RHEA:23032]

Sub-pathway: 5-amino-1-(5-phospho-D-ribosyl)imidazole-4-carboxylate from 5-amino-1-(5-phospho-D-ribosyl)imidazole (N5-CAIR route)
Step 1 of 2: 5-(carboxyamino)imidazole ribonucleotide synthase (EC 6.3.4.18). Genes: purK (TCEL_00949, R7RV75)
  5-amino-1-(5-phospho-beta-D-ribosyl)imidazole + hydrogencarbonate + ATP = 5-carboxyamino-1-(5-phospho-D-ribosyl)imidazole + ADP + phosphate + 2 H(+) [RHEA:19317]
Step 2 of 2: 5-(carboxyamino)imidazole ribonucleotide mutase (EC 5.4.99.18). Genes: purE (TCEL_00948, R7RTE8)
  5-carboxyamino-1-(5-phospho-D-ribosyl)imidazole + H(+) = 5-amino-1-(5-phospho-D-ribosyl)imidazole-4-carboxylate [RHEA:13193]

Sub-pathway: 5-amino-1-(5-phospho-D-ribosyl)imidazole-4-carboxamide from 5-amino-1-(5-phospho-D-ribosyl)imidazole-4-carboxylate
Step 1 of 2: phosphoribosylaminoimidazolesuccinocarboxamide synthase (EC 6.3.2.6). Genes: purC (TCEL_00952, R7RV40)
  5-amino-1-(5-phospho-D-ribosyl)imidazole-4-carboxylate + L-aspartate + ATP = (2S)-2-[5-amino-1-(5-phospho-beta-D-ribosyl)imidazole-4-carboxamido]succinate + ADP + phosphate + 2 H(+) [RHEA:22628]
Step 2 of 2: adenylosuccinate lyase (EC 4.3.2.2). Genes: TCEL_01891 (R7RP58)
  (2S)-2-[5-amino-1-(5-phospho-beta-D-ribosyl)imidazole-4-carboxamido]succinate = 5-amino-1-(5-phospho-beta-D-ribosyl)imidazole-4-carboxamide + fumarate [RHEA:23920]
  N(6)-(1,2-dicarboxyethyl)-AMP = fumarate + AMP [RHEA:16853]

Pathway: IMP biosynthesis via de novo pathway (purine metabolism) in Thermobrachium celere DSM 8682.
